L-leucine biosynthesis in Pseudocercospora fuligena

Class: Amino-acid biosynthesis. Proteins placed by automatic annotation (unreviewed entries).

Sub-pathway: L-leucine from 3-methyl-2-oxobutanoate
Step 2 of 4: 3-isopropylmalate dehydratase (EC 4.2.1.33). Genes: HII31_12818 (A0A8H6VGE5)
  (2R,3S)-3-isopropylmalate = (2S)-2-isopropylmalate [RHEA:32287]
Step 3 of 4: 3-isopropylmalate dehydrogenase (EC 1.1.1.85). Genes: HII31_04273 (A0A8H6RPC4), HII31_10535 (A0A8H6VDB3), HII31_10237 (A0A8H6VEN3)
  (2R,3S)-3-isopropylmalate + NAD(+) = 4-methyl-2-oxopentanoate + CO2 + NADH [RHEA:32271]
